One subsystem of MMR (Mouse-GEM), a genome-scale metabolic model of Mus musculus: 67 reactions and 70 genes.

reaction | equation | compartment | EC | gene rule | PMID
HMR_4006 | ADP + UTP <-> ATP + UDP | cytosol | 2.7.4.6 | Nme1 or Nme2 or Nme3 or Nme4 or Nme5 or Nme6 or Nme7 | -
HMR_4030 | ADP + CTP <-> ATP + CDP | mitochondria | 2.7.4.6 | Nme1 or Nme2 or Nme3 or Nme4 or Nme5 or Nme6 or Nme7 | -
HMR_4670 | ADP + dCTP <-> ATP + dCDP | cytosol | 2.7.4.6 | Nme1 or Nme2 or Nme3 or Nme4 or Nme5 or Nme6 or Nme7 | -
HMR_4512 | ADP + dCDP <-> ATP + dCMP | cytosol | 2.7.4.14 | Cmpk1 | -
HMR_4510 | dCMP + H2O -> deoxycytidine + Pi | cytosol | 3.1.3.5 | Acp3 or Nt5c or Nt5c1a or Nt5c1b or Nt5c2 or Nt5c3 or Nt5c3b or Nt5e or Nt5m | -
HMR_4513 | ATP + deoxycytidine -> ADP + dCMP | cytosol | 2.7.1.74 | Dck | -
HMR_4514 | deoxycytidine + H2O -> deoxyuridine + NH3 | cytosol | 3.5.4.14 | Aicda or Cda | -
HMR_6623 | deoxyuridine + dGTP -> dGDP + dUMP | cytosol | 2.7.1.21 | Tk1 | -
HMR_4642 | dUMP + H2O -> deoxyuridine + Pi | cytosol | 3.1.3.- | Nt5c or Nt5m | -
HMR_4644 | 5,10-methylene-THF + dUMP <-> dihydrofolate + dTMP | cytosol | 2.1.1.45 | Tyms | -
HMR_4056 | dTMP + H2O -> Pi + thymidine | cytosol | 3.1.3.5, 3.1.3.35 | Acp3 or Nt5c or Nt5c1a or Nt5c1b or Nt5c2 or Nt5c3 or Nt5c3b or Nt5e or Nt5m | -
HMR_4485 | 2-deoxy-D-ribose-1-phosphate + thymine <-> Pi + thymidine | cytosol | 2.4.2.1, 2.4.2.4 | Pnp or Tymp | -
HMR_4637 | ADP + dTDP <-> ATP + dTMP | cytosol | 2.7.4.12, 2.7.4.9 | Dtymk | -
HMR_4675 | ATP + dUDP <-> ADP + dUTP | mitochondria | 2.7.4.6 | Nme1 or Nme2 or Nme3 or Nme4 or Nme5 or Nme6 or Nme7 | -
HMR_4643 | dUTP + H2O -> dUMP + PPi | mitochondria | 3.6.1.23, 3.6.1.19 | Dut or Itpa | -
HMR_6614 | dADP + dTTP <-> dATP + dTDP | cytosol | 2.7.4.6 | Nme1 or Nme2 or Nme3 or Nme4 or Nme5 or Nme6 or Nme7 | -
HMR_4635 | ADP + dTTP <-> ATP + dTDP | cytosol | 2.7.4.6 | Nme1 or Nme2 or Nme3 or Nme4 or Nme5 or Nme6 or Nme7 | -
HMR_6616 | dADP + dTTP <-> dATP + dTDP | nucleus | 2.7.4.6 | Nme1 or Nme2 or Nme3 or Nme4 or Nme5 or Nme6 or Nme7 | -
HMR_6613 | dADP + dTDP <-> dATP + dTMP | nucleus | 2.7.4.9 | Dtymk | -
HMR_3793 | 2-methyl-3-oxopropanoate + alanine <-> D-3-amino-isobutanoate + pyruvate | mitochondria | 2.6.1.40 | Agxt2 | -
HMR_3931 | H+ + NADPH + oxidized thioredoxin -> NADP+ + thioredoxin | cytosol | 1.8.1.9 | Txnrd1 or Txnrd2 or Txnrd3 | -
HMR_4008 | ADP + UDP <-> ATP + UMP | cytosol | 2.7.4.14, 2.7.4.4 | Cmpk1 | -
HMR_3970 | H2O + UMP -> Pi + uridine | cytosol | 3.1.3.5 | Nt5c3 | -
HMR_3969 | ITP + uridine -> IDP + UMP | cytosol | 2.7.1.48 | Uck1 or Uck2 | -
HMR_4579 | Pi + uridine <-> ribose-1-phosphate + uracil | cytosol | 2.4.2.3 | Upp1 or Upp2 | -
HMR_4343 | PRPP + uracil -> PPi + UMP | cytosol | 2.4.2.9 | Uprt | -
HMR_4345 | 5,6-Dihydrouracil + NADP+ <-> H+ + NADPH + uracil | cytosol | 1.3.1.2 | Dpyd | -
HMR_7744 | H2O + pseudouridine-5-phosphate <-> ribose-5-phosphate + uracil | cytosol | 4.2.1.70 | Rpusd4 | -
HMR_5299 | ATP + uridine -> ADP + UMP | cytosol | 2.7.1.48 | Uck1 or Uck2 or Uckl1 | -
HMR_5352 | dUTP + uridine -> dUDP + UMP | cytosol | 2.7.1.48 | Uck1 or Uck2 or Uckl1 | -
HMR_4673 | ADP + dUTP <-> ATP + dUDP | cytosol | 2.7.4.6 | Nme1 or Nme2 or Nme3 or Nme4 or Nme5 or Nme6 or Nme7 | -
HMR_4032 | ATP + NH3 + UTP -> ADP + CTP + Pi | cytosol | 6.3.4.2 | Ctps1 or Ctps2 | -
HMR_4028 | ADP + CTP <-> ATP + CDP | cytosol | 2.7.4.6 | Nme1 or Nme2 or Nme3 or Nme4 or Nme5 or Nme6 or Nme7 | -
HMR_4034 | 2 ATP + glutamine + H+ + H2O + HCO3- -> 2 ADP + carbamoyl-phosphate + glutamate + Pi | cytosol | 6.3.5.5 | Cad | -
HMR_4050 | N-carbamoyl-L-aspartate + Pi <-> aspartate + carbamoyl-phosphate | cytosol | 2.1.3.2 | Cad | -
HMR_4036 | orotidine-5-phosphate -> CO2 + UMP | cytosol | 4.1.1.23 | Umps | -
HMR_4059 | H2O + UDP -> Pi + UMP | endoplasmic reticulum | 3.6.1.5, 3.6.1.6 | Cant1 or Entpd1 or Entpd2 or Entpd3 or Entpd4 or Entpd5 or Entpd6 or Entpd8 | -
HMR_4060 | H2O + UDP -> Pi + UMP | extracellular | 3.6.1.5, 3.6.1.6 | Cant1 or Entpd1 or Entpd2 or Entpd3 or Entpd4 or Entpd5 or Entpd6 or Entpd8 | -
HMR_4127 | H2O + UDP-glucose -> glucose-1-phosphate + UMP | cytosol | 3.6.1.8, 3.6.1.9, 3.6.1.45 | Enpp1 or Enpp3 or Nudt14 | -
HMR_4177 | CMP + H2O -> cytidine + Pi | cytosol | 3.1.3.5 | Acp3 or Nt5c or Nt5c1a or Nt5c1b or Nt5c2 or Nt5c3 or Nt5c3b or Nt5e or Nt5m | -
HMR_4182 | cytidine + GTP -> CMP + GDP | cytosol | 2.7.1.- | Fam20b or Fggy or Fn3k or Fn3krp or Nol9 | -
HMR_4580 | cytidine + H2O -> NH3 + uridine | cytosol | 3.5.4.5 | Aicda or Apobec4 or Cda | -
HMR_4676 | cytidine + dUTP -> CMP + dUDP | cytosol | 2.7.1.48 | Uck1 or Uck2 or Uckl1 | -
HMR_4179 | CMP + H2O -> cytidine + Pi | extracellular | 3.1.3.5 | Acp3 or Nt5c or Nt5c1a or Nt5c1b or Nt5c2 or Nt5c3 or Nt5c3b or Nt5e or Nt5m | -
HMR_4192 | CTP + H2O -> CDP + Pi | extracellular | 3.6.1.5 | Entpd1 or Entpd3 or Entpd8 | -
HMR_4183 | CDP + H2O -> CMP + Pi | extracellular | 3.6.1.5 | Entpd1 or Entpd3 or Entpd8 | -
HMR_4194 | ATP + glutamine + H2O + UTP -> ADP + CTP + glutamate + Pi | cytosol | 6.3.4.2 | Ctps1 or Ctps2 | -
HMR_4211 | H2O + UTP -> PPi + UMP | cytosol | 3.6.1.19 | Itpa | -
HMR_4346 | 5,6-Dihydrouracil + H2O -> 3-ureidopropionate | cytosol | 3.5.2.2 | Dpys or Dpysl2 or Dpysl3 | -
HMR_4472 | H+ + NADPH + thymine <-> dihydrothymine + NADP+ | cytosol | 1.3.1.2 | Dpyd | -
HMR_4736 | dihydrothymine + H2O -> 3-ureidoisobutyrate | cytosol | 3.5.2.2 | Dpys | -
HMR_4819 | 3-ureidoisobutyrate + H2O -> CO2 + D-3-amino-isobutanoate + NH3 | cytosol | 3.5.1.6 | Upb1 | -
HMR_4577 | orotidine-5-phosphate + PPi <-> orotate + PRPP | cytosol | 2.4.2.10 | Umps | -
HMR_4575 | (S)-dihydroorotate [cytosol] + ubiquinone [mitochondria] <-> orotate [cytosol] + ubiquinol [mitochondria] | several | 1.3.5.2, 1.3.1.14 | Dhodh | -
HMR_4608 | (S)-dihydroorotate + H2O <-> N-carbamoyl-L-aspartate | cytosol | 3.5.2.3 | Cad | -
HMR_4672 | dCTP + H2O -> dUTP + NH3 | cytosol | 3.5.4.13 | - | -
HMR_6621 | thioredoxin + UTP -> dUTP + H2O + oxidized thioredoxin | mitochondria | 1.17.4.1 | Rrm1 or Rrm2 or Rrm2b or Txn1 | -
HMR_6622 | thioredoxin + UTP -> dUTP + H2O + oxidized thioredoxin | nucleus | 1.17.4.1 | Rrm1 or Rrm2 or Rrm2b | -
HMR_6624 | deoxyuridine + dGTP -> dGDP + dUMP | mitochondria | 2.7.1.21 | Tk2 | -
HMR_8072 | 2-deoxy-D-ribose-1-phosphate + H2O -> deoxyribose + Pi | cytosol | - | - | -
HMR_8637 | cytosine + H2O -> NH3 + uracil | cytosol | - | - | -
HMR_6615 | dADP + dTTP <-> dATP + dTDP | mitochondria | 2.7.4.6 | Nme1 or Nme2 or Nme3 or Nme4 or Nme5 or Nme6 or Nme7 | -
HMR_6612 | dADP + dTDP <-> dATP + dTMP | mitochondria | 2.7.4.9 | Dtymk | -
HMR_4484 | dTMP + H2O -> Pi + thymidine | mitochondria | 3.1.3.5, 3.1.3.35 | Acp3 or Nt5c or Nt5c1a or Nt5c1b or Nt5c2 or Nt5c3 or Nt5c3b or Nt5e or Nt5m | -
HMR_5415 | ADP + mitothioredoxin -> dADP + H2O + mitooxidized thioredoxin | mitochondria | 1.17.4.1 | Rrm1 or Rrm2 or Rrm2b or Txn1 | -
HMR_5417 | H+ + mitooxidized thioredoxin + NADPH -> mitothioredoxin + NADP+ | mitochondria | 1.8.1.9 | Txnrd1 or Txnrd2 or Txnrd3 | -
HMR_5416 | GDP + mitothioredoxin -> dGDP + H2O + mitooxidized thioredoxin | mitochondria | 1.17.4.1 | Rrm1 or Rrm2 or Rrm2b or Txn1 | -

Genes: Nme1, Nme2, Nme3, Nme4, Nme5, Nme6, Nme7, Agxt2, Txnrd1, Txnrd2, Txnrd3, Uck1, Uck2, Nt5c3, Cmpk1, Ctps1, Ctps2, Cad, Umps, Acp3, Nt5c, Nt5c1a, Nt5c1b, Nt5c2, Nt5c3b, Nt5e, Nt5m, Cant1, Entpd1, Entpd2, Entpd3, Entpd4, Entpd5, Entpd6, Entpd8, Enpp1, Enpp3, Nudt14, Fam20b, Fggy, Fn3k, Fn3krp, Nol9, Itpa, Uprt, Dpyd, Dpys, Dpysl2, Dpysl3, Pnp, Tymp, Dck, Aicda, Cda, Upp1, Upp2, Apobec4, Dhodh, Dtymk, Dut, Tyms, Uckl1, Upb1, Rrm1, Rrm2, Rrm2b, Txn1, Tk1, Tk2, Rpusd4

Subsystem: Pyrimidine metabolism